Organism: Woeseia oceani. Proteins placed by automatic annotation (unreviewed entries).

Sub-pathway: dimethylallyl diphosphate from isopentenyl diphosphate
Step 1 of 1: isopentenyl-diphosphate Delta-isomerase (EC 5.3.3.2). Genes: idi (BA177_02290, A0A193LCT9)
  isopentenyl diphosphate = dimethylallyl diphosphate [RHEA:23284]

Pathway: dimethylallyl diphosphate biosynthesis (isoprenoid biosynthesis) in Woeseia oceani.
